Protoheme biosynthesis in Methyloceanibacter methanicus

Class: Porphyrin-containing compound metabolism. Proteins placed by automatic annotation (unreviewed entries).

Sub-pathway: protoheme from protoporphyrin-IX
Step 1 of 1: protoporphyrin ferrochelatase (EC 4.98.1.1); coproporphyrin ferrochelatase (EC 4.99.1.9). Genes: hemH (AUC68_04260, A0A1E3W093)
  heme b + 2 H(+) = protoporphyrin IX + Fe(2+) [RHEA:22584]
  Fe-coproporphyrin III + 2 H(+) = coproporphyrin III + Fe(2+) [RHEA:49572]
